Pathway: Biosynthesis of siderophore group nonribosomal peptides - Actinoplanes sichuanensis
KEGG pathway asic01053
Organism: Actinoplanes sichuanensis (Prokaryotes > Bacteria > Actinomycetota > Actinoplanes)
Derived from the reference map by orthology, which does not show that the pathway is active here.
Class: Metabolism > Metabolism of terpenoids and polyketides

Reactions
  2,3-Dihydroxybenzoate => Enterochelin. 6 ATP + 3 2,3-Dihydroxybenzoate + 3 L-Serine <=> Enterochelin + 6 AMP + 6 Diphosphate (R07644, EC 6.3.2.14). Catalysed by 2,3-dihydroxybenzoate---[aryl-carrier protein] ligase: Q0Z83_043260.
  Isochorismate => Salicylate. Isochorismate <=> Salicylate + Pyruvate (R06602, EC 4.2.99.21). Catalysed by isochorismate pyruvate lyase: Q0Z83_018890.
